# Lipopolysaccharide biosynthesis - Vreelandella sulfidaeris
KEGG pathway hsr00540
Organism: Vreelandella sulfidaeris (Prokaryotes > Bacteria > other Gammaproteobacteria > Vreelandella)
The steps and any description are KEGG's general ones. This genome's genes are matched to them by orthology.
Class: Metabolism > Glycan biosynthesis and metabolism

## KDO2-lipid A biosynthesis, Raetz pathway, LpxL-LpxM type (module M00060, partly present)
Step 1: UDP-N-acetyl-alpha-D-glucosamine => UDP-3-O-(3-hydroxytetradecanoyl)-N-acetylglucosamine. (3R)-3-Hydroxytetradecanoyl-[acyl-carrier protein] + UDP-N-acetyl-alpha-D-glucosamine <=> Acyl-carrier protein + UDP-3-O-(3-hydroxytetradecanoyl)-N-acetylglucosamine (R04567, EC 2.3.1.129). Catalysed by UDP-N-acetylglucosamine acyltransferase: HSBAA_07500.
Step 2: UDP-3-O-(3-hydroxytetradecanoyl)-N-acetylglucosamine => UDP-3-O-(3-hydroxytetradecanoyl)-D-glucosamine. UDP-3-O-(3-hydroxytetradecanoyl)-N-acetylglucosamine + H2O <=> UDP-3-O-(3-hydroxytetradecanoyl)-D-glucosamine + Acetate (R04587, EC 3.5.1.108). Catalysed by UDP-3-O-[3-hydroxymyristoyl] N-acetylglucosamine deacetylase: HSBAA_24860.
Step 3: UDP-3-O-(3-hydroxytetradecanoyl)-D-glucosamine => UDP-2,3-bis(3-hydroxytetradecanoyl)glucosamine. UDP-3-O-(3-hydroxytetradecanoyl)-D-glucosamine + (3R)-3-Hydroxytetradecanoyl-[acyl-carrier protein] <=> UDP-2,3-bis(3-hydroxytetradecanoyl)glucosamine + Acyl-carrier protein (R04550, EC 2.3.1.191). Catalysed by UDP-3-O-[3-hydroxymyristoyl] glucosamine N-acyltransferase: lpxD (HSBAA_07480).
Step 4: UDP-2,3-bis(3-hydroxytetradecanoyl)glucosamine => Lipid X. UDP-2,3-bis(3-hydroxytetradecanoyl)glucosamine + H2O <=> UMP + Lipid X (R04549, EC 3.6.1.54). Catalysed by UDP-2,3-diacylglucosamine hydrolase: lpxH (HSBAA_35050).
Step 5: UDP-2,3-bis(3-hydroxytetradecanoyl)glucosamine + Lipid X => Lipid A disaccharide. UDP-2,3-bis(3-hydroxytetradecanoyl)glucosamine + Lipid X <=> UDP + Lipid A disaccharide (R04606, EC 2.4.1.182). Catalysed by lipid-A-disaccharide synthase: HSBAA_07530, HSBAA_07520.
Step 6: Lipid A disaccharide => 2,3,2'3'-Tetrakis(3-hydroxytetradecanoyl)-D-glucosaminyl-1,6-beta-D-glucosamine 1,4'-bisphosphate. ATP + Lipid A disaccharide <=> ADP + 2,3,2'3'-Tetrakis(3-hydroxytetradecanoyl)-D-glucosaminyl-1,6-beta-D-glucosamine 1,4'-bisphosphate (R04657, EC 2.7.1.130). Catalysed by tetraacyldisaccharide 4'-kinase: lpxK (HSBAA_25100).
Step 7: 2,3,2'3'-Tetrakis(3-hydroxytetradecanoyl)-D-glucosaminyl-1,6-beta-D-glucosamine 1,4'-bisphosphate => 3-Deoxy-D-manno-octulosonyl-lipid IV(A). 2,3,2'3'-Tetrakis(3-hydroxytetradecanoyl)-D-glucosaminyl-1,6-beta-D-glucosamine 1,4'-bisphosphate + CMP-3-deoxy-D-manno-octulosonate <=> 3-Deoxy-D-manno-octulosonyl-lipid IV(A) + CMP (R04658, EC 2.4.99.12). Catalysed by 3-deoxy-D-manno-octulosonic-acid transferase: HSBAA_00420.
Step 8: 3-Deoxy-D-manno-octulosonyl-lipid IV(A) => KDO2-lipid IVA. 3-Deoxy-D-manno-octulosonyl-lipid IV(A) + CMP-3-deoxy-D-manno-octulosonate <=> KDO2-lipid IVA + CMP (R05074, EC 2.4.99.13). Catalysed by 3-deoxy-D-manno-octulosonic-acid transferase: HSBAA_00420.
Step 9: KDO2-lipid IVA => Lauroyl-KDO2-lipid IV(A). Dodecanoyl-[acyl-carrier protein] + KDO2-lipid IVA <=> Lauroyl-KDO2-lipid IV(A) + Acyl-carrier protein (R05146, EC 2.3.1.241). Catalysed by Kdo2-lipid IVA lauroyltransferase/acyltransferase: HSBAA_49610, HSBAA_15680.
Step 10: Lauroyl-KDO2-lipid IV(A) => KDO2-lipid A. Reaction R05075. No gene is listed for this step.

## Further reactions
* 4'-Dephosphorylated 1-PEtN-KDO-lipid A => H. pylori KDO-lipid A. 4'-Dephosphorylated 1-PEtN-KDO-lipid A + H2O <=> H. pylori KDO-lipid A + (R)-3-(Tetradecanoyloxy)hexadecanoic acid (R12204, EC 3.1.1.-). Catalysed by lipid A 3-O-deacylase: HSBAA_15850.
* 3-Deoxy-D-manno-octulosonyl-lipid IV(A) => 4-O-Phospho-alpha-Kdo-(2->6)-lipid IVA. 3-Deoxy-D-manno-octulosonyl-lipid IV(A) + ATP <=> 4-O-Phospho-alpha-Kdo-(2->6)-lipid IVA + ADP (R09767, EC 2.7.1.166). Catalysed by 3-deoxy-D-manno-octulosonic acid kinase: HSBAA_00370.
* KDO2-lipid A => 3'-O-Deacylated KDO2-lipid A. KDO2-lipid A + H2O <=> 3'-O-Deacylated KDO2-lipid A + (R)-3-(Tetradecanoyloxy)tetradecanoic acid (R12196, EC 3.1.1.-). Catalysed by lipid A 3-O-deacylase: HSBAA_15850.
* D-Arabinose 5-phosphate => 3-Deoxy-D-manno-octulosonate 8-phosphate. 3-Deoxy-D-manno-octulosonate 8-phosphate + Orthophosphate <=> Phosphoenolpyruvate + D-Arabinose 5-phosphate + H2O (R03254, EC 2.5.1.55). Catalysed by 2-dehydro-3-deoxyphosphooctonate aldolase (KDO 8-P synthase): HSBAA_10540.
* 3-Deoxy-D-manno-octulosonate 8-phosphate => 3-Deoxy-D-manno-octulosonate. 3-Deoxy-D-manno-octulosonate 8-phosphate + H2O <=> 3-Deoxy-D-manno-octulosonate + Orthophosphate (R03350, EC 3.1.3.45). Catalysed by 3-deoxy-D-manno-octulosonate 8-phosphate phosphatase (KDO 8-P phosphatase): HSBAA_24220.
* 3-Deoxy-D-manno-octulosonate => CMP-3-deoxy-D-manno-octulosonate. CTP + 3-Deoxy-D-manno-octulosonate <=> Diphosphate + CMP-3-deoxy-D-manno-octulosonate (R03351, EC 2.7.7.38). Catalysed by 3-deoxy-manno-octulosonate cytidylyltransferase (CMP-KDO synthetase): kdsB (HSBAA_25120).
* Sedoheptulose 7-phosphate <=> D-glycero-beta-D-manno-Heptose 7-phosphate (R05645, EC 5.3.1.28). Catalysed by D-sedoheptulose 7-phosphate isomerase: HSBAA_24540.
* D-glycero-beta-D-manno-Heptose 7-phosphate => D-glycero-beta-D-manno-Heptose 1,7-bisphosphate. ATP + D-glycero-beta-D-manno-Heptose 7-phosphate <=> ADP + D-glycero-beta-D-manno-Heptose 1,7-bisphosphate (R05646, EC 2.7.1.167). Catalysed by D-beta-D-heptose 7-phosphate kinase / D-beta-D-heptose 1-phosphate adenosyltransferase: hldE (HSBAA_00400).
* D-glycero-beta-D-manno-Heptose 1,7-bisphosphate => D-glycero-beta-D-manno-Heptose 1-phosphate. D-glycero-beta-D-manno-Heptose 1,7-bisphosphate + H2O <=> D-glycero-beta-D-manno-Heptose 1-phosphate + Orthophosphate (R05647, EC 3.1.3.82). Catalysed by D-glycero-D-manno-heptose 1,7-bisphosphate phosphatase: gmhB (HSBAA_00130).
* D-glycero-beta-D-manno-Heptose 1-phosphate => ADP-D-glycero-beta-D-manno-heptose. ATP + D-glycero-beta-D-manno-Heptose 1-phosphate <=> Diphosphate + ADP-D-glycero-beta-D-manno-heptose (R05644, EC 2.7.7.70). Catalysed by D-beta-D-heptose 7-phosphate kinase / D-beta-D-heptose 1-phosphate adenosyltransferase: hldE.
* ADP-D-glycero-beta-D-manno-heptose <=> ADP-L-glycero-beta-D-manno-heptose (R05176, EC 5.1.3.20). Catalysed by ADP-L-glycero-D-manno-heptose 6-epimerase: HSBAA_00200.
* Sedoheptulose 7-phosphate <=> D-glycero-alpha-D-manno-Heptose 7-phosphate (R09769, EC 5.3.1.28). Catalysed by D-sedoheptulose 7-phosphate isomerase: HSBAA_24540.
* D-glycero-alpha-D-manno-Heptose 1,7-bisphosphate => D-glycero-alpha-D-manno-Heptose 1-phosphate. D-glycero-alpha-D-manno-Heptose 1,7-bisphosphate + H2O <=> D-glycero-alpha-D-manno-Heptose 1-phosphate + Orthophosphate (R09771, EC 3.1.3.83). Catalysed by D-glycero-D-manno-heptose 1,7-bisphosphate phosphatase: gmhB.
* Octadecanoyl-[acyl-carrier protein] + H. pylori KDO2-lipid IVA <=> Stearoyl-KDO2-lipid IVA + Acyl-carrier protein (R12193, EC 2.3.1.-). Catalysed by Kdo2-lipid IVA lauroyltransferase/acyltransferase: HSBAA_49610, HSBAA_15680.
* D-Arabinose 5-phosphate <=> D-Ribulose 5-phosphate (R01530, EC 5.3.1.13). Catalysed by arabinose-5-phosphate isomerase: kdsD (HSBAA_24230).
* 3-Deoxy-D-manno-octulosonyl-lipid IV(A) + CMP-3-deoxy-D-manno-octulosonate <=> Di[3-deoxy-D-manno-octulosonyl]-lipid IV(A) + CMP (R06285, EC 2.4.99.13). Catalysed by 3-deoxy-D-manno-octulosonic-acid transferase: HSBAA_00420.

## Other genes on the map
* HSBAA_00220: hypothetical protein [K02843; EC 2.4.99.24]
* HSBAA_00350: hypothetical protein [K02844; EC 2.4.1.-]
